Bile acid biosynthesis in Sakesphorus luctuosus

Class: Lipid metabolism. Proteins placed by automatic annotation (unreviewed entries).

Other members. Genes: Cyp7a1 (SAKLUC_R02309, A0A7K8Z524)
